Organism: Magnolia biondii
Source: MapMan bin assignment (PLAZA 5.0)

Genes assigned to this bin (1):
- MBI02_g18168_MAGBIO

MapMan bin: Amino acid metabolism > degradation > cysteine > mercaptopyruvate sulfurtransferase
Identifier: 4.2.6.1
Parent bin: Amino acid metabolism > degradation > cysteine
